One subsystem of EMBL GEMs Legionella drozanskii LLAP 1 ATCC 700990, a genome-scale metabolic model of Legionella drozanskii LLAP 1 ATCC 700990: 12 reactions and 14 genes.
The model file names no subsystems; reactions are grouped by the subsystem or pathway that their identifiers have in BiGG, VMH, KEGG or MetaCyc, so a group may be only a fragment of its pathway.

reaction | equation | compartment | EC | gene rule | PMID
Alanyl aminopeptidase (cys-gly) | Cys-Gly + H2O => L-Cysteine + Glycine | cytosol | 3.4.13.18 | WP_058495890.1 or WP_058496306.1 or WP_058496484.1 or WP_058496488.1 | -
Cysteine synthase  Thiosulfate | O-Acetyl-L-serine + Reduced thioredoxin + Thiosulfate <=> Acetate + L-Cysteine + H+ + Sulfite + Oxidized thioredoxin | cytosol | 2.5.1.47, 2.5.1.49, 4.2.99.8 | - | -
Cysteine Desulfhydrase | L-Cysteine + H2O => Hydrogen sulfide + Ammonium + Pyruvate | cytosol | 4.4.1.8 | WP_058494964.1 or WP_058496045.1 | -
Cysteine desulfurase | L-Cysteine => L-Alanine + Sulfur | cytosol | - | WP_058496306.1 | -
Sulfate adenyltransferase | ATP + GTP + H2O + Sulfate => Adenosine 5'-phosphosulfate + GDP + Phosphate + Diphosphate | cytosol | 2.7.7.4 | WP_083497889.1 | -
Adenylyl-sulfate kinase | Adenosine 5'-phosphosulfate + ATP => ADP + H+ + 3'-Phosphoadenylyl sulfate | cytosol | 2.7.1.25 | WP_058496407.1 | -
Phosphoadenylyl-sulfate reductase (thioredoxin) | 3'-Phosphoadenylyl sulfate + Reduced thioredoxin => 2 H+ + Adenosine 3',5'-bisphosphate + Sulfite + Oxidized thioredoxin | cytosol | 1.8.4.8 | WP_058497121.1 | -
3',5'-bisphosphate nucleotidase | H2O + Adenosine 3',5'-bisphosphate => AMP + Phosphate | cytosol | 3.1.3.7 | - | -
Phosphoadenylyl-sulfate reductase (glutaredoxin) | Glutaredoxin (reduced) + 3'-Phosphoadenylyl sulfate => Glutaredoxin (oxidized) + 2 H+ + Adenosine 3',5'-bisphosphate + Sulfite | cytosol | 1.8.4.8 | WP_058496591.1 or WP_058497068.1 | -
Serine O-acetyltransferase | Acetyl-CoA + L-Serine <=> O-Acetyl-L-serine + Coenzyme A | cytosol | 2.3.1.30 | WP_058496473.1 or WP_058497153.1 | -
O-acetyl-L-serine sulfhydrylase | O-Acetyl-L-serine + Thiosulfate => Acetate + S-Sulfo-L-cysteine | cytosol | 2.5.1.47 | WP_058496320.1 | -
S-sulfo-L-cysteine sulfite lyase | 2 Reduced glutathione + S-Sulfo-L-cysteine => L-Cysteine + Oxidized glutathione + H+ + Sulfite | cytosol | - | - | -

Subsystem: Cysteine Metabolism